L-phenylalanine degradation in Rufibacter latericius

Class: Amino-acid degradation. Proteins placed by automatic annotation (unreviewed entries).

Other members. Genes: fahA (EFB08_01645, A0A3M9N3W1)
